Steroid hormone biosynthesis in Chlorella ohadii
Subsystem of Chlorella Ohadii GEM (fayazsoleymani/c_ohadii_GEM), a genome-scale metabolic model of Chlorella ohadii. It holds 12 reactions and 22 genes.

- H2O + dCDP -> dCMP + phosphoric acid in the mitochondrion. dCDP nucleotidohydrolase, encoded by KAI7836819.1.
- Phosphatidylethanolamine + H2O -> Fatty acid + 2-Acyl-sn-glycero-3-phosphoethanolamine in the cytoplasm. phosphatidylethanolamine 1-acylhydrolase, encoded by KAI7836902.1.
- Sucrose 6-phosphate + H2O -> D-Glucose 6-phosphate + D-Fructose in the cytoplasm. Sucrose 6-phosphate fructohydrolase, encoded by KAI7845366.1 or KAI7843004.1.
- N-[(R)-pantothenoyl]-L-cysteine + ATP -> (R)-4'-phosphopantothenoyl-L-cysteine + ADP in the cytoplasm. ATP:pantothenate 4'-phosphotransferase, encoded by KAI7844383.1.
- Acyl-CoA + 1-Acyl-sn-glycero-3-phosphoethanolamine -> CoA + Phosphatidylethanolamine in the endoplasmicReticulum. Acyl-CoA:1-acyl-sn-glycero-3-phosphoethanolamine O-acyltransferase, encoded by KAI7837279.1.
- 2-oxobutanoate + 2-(alpha-Hydroxyethyl)thiamine diphosphate -> (S)-2-aceto-2-hydroxybutanoate + thiamine diphosphate in the chloroplast. (S)-2-Aceto-2-hydroxybutanoate pyruvate-lyase (carboxylating), encoded by KAI7837666.1 and KAI7837667.1 and KAI7844557.1.
- 11beta-Hydroxyandrost-4-ene-3,17-dione + H+ + NADH -> 11beta,17beta-Dihydroxy-4-androsten-3-one + NAD+ in the endoplasmicReticulum. 11beta,17beta-dihydroxy-4-androsten-3-one:NAD+ 17-oxidoreductase, encoded by KAI7845568.1 or KAI7841591.1 or KAI7839353.1 or KAI7844061.1 or KAI7845572.1 or KAI7845748.1 or KAI7845749.1.
- H+ + NADPH + 11-deoxycorticosterone -> 5alpha-Dihydrodeoxycorticosterone + NADP+ in the endoplasmicReticulum. 5alpha-dihydrodeoxycorticosterone:NADP+ delta4-oxidoreductase, encoded by KAI7842014.1 or KAI7841967.1.
- 11beta-Hydroxyandrost-4-ene-3,17-dione + H+ + NADPH -> 11beta,17beta-Dihydroxy-4-androsten-3-one + NADP+ in the endoplasmicReticulum. 11beta,17beta-dihydroxy-4-androsten-3-one:NADP+ 17-oxidoreductase, encoded by KAI7845568.1 or KAI7841591.1 or KAI7839353.1 or KAI7844061.1 or KAI7845572.1 or KAI7845748.1 or KAI7845749.1.
- L-glutamate-5-semialdehyde + L-glutamate -> 2-oxoglutarate + L-ornithine in the cytoplasm. ornithine aminotransferase;ornithine delta-transaminase;ornithine delta-aminotransferase;ornithine-delta-aminotransferase (EC 2.6.1.13), encoded by KAI7836476.1.
- beta-D-Fructose 6-phosphate -> beta-D-glucose 6-phosphate in the cytoplasm. beta-D-Glucose 6-phosphate ketol-isomerase, encoded by KAI7835527.1 and KAI7837397.1.
- 6 H+ + 3 oxygen + 6 Reduced ferredoxin + Heme -> 3 H2O + carbon monoxide + 6 Oxidized ferredoxin + Biliverdin + Fe2+ in the chloroplast. protoheme,reduced ferredoxin:oxygen oxidoreductase (alpha-methene-oxidizing, hydroxylating), encoded by KAI7836606.1. Closed in the default model.

Genes: KAI7836819.1, KAI7836902.1, KAI7845366.1, KAI7843004.1, KAI7844383.1, KAI7837279.1, KAI7837666.1, KAI7837667.1, KAI7844557.1, KAI7845568.1, KAI7841591.1, KAI7839353.1, KAI7844061.1, KAI7845572.1, KAI7845748.1, KAI7845749.1, KAI7842014.1, KAI7841967.1, KAI7836476.1, KAI7835527.1, KAI7837397.1, KAI7836606.1